AMP biosynthesis via salvage pathway in Domibacillus epiphyticus

Class: Purine metabolism. Proteins placed by automatic annotation (unreviewed entries).

Sub-pathway: AMP from ADP
Step 1 of 1: adenylate kinase (EC 2.7.4.3). Genes: adk (BTO28_04300, A0A1V2AAD4)
  AMP + ATP = 2 ADP [RHEA:12973]

Sub-pathway: AMP from adenine
Step 1 of 1: adenine phosphoribosyltransferase (EC 2.4.2.7). Genes: apt (BTO28_06420, A0A1V2A991)
  AMP + diphosphate = 5-phospho-alpha-D-ribose 1-diphosphate + adenine [RHEA:16609]
